Anaplerotic Reactions in Chishuiella changwenlii DSM 27989
Subsystem of EMBL GEMs Chishuiella changwenlii DSM 27989, a genome-scale metabolic model of Chishuiella changwenlii DSM 27989. It holds 4 reactions and 6 genes.
The model file names no subsystems; reactions are grouped by the subsystem or pathway that their identifiers have in BiGG, VMH, KEGG or MetaCyc, so a group may be only a fragment of its pathway.

reaction | equation | compartment | EC | gene rule | PMID
Inorganic diphosphatase | H2O + Diphosphate => H+ + 2 Phosphate | cytosol | 3.6.1.1 | WP_072929044.1 or WP_072930695.1 or WP_072931520.1 or WP_072933152.1 | -
Inorganic triphosphatase | H2O + Inorganic triphosphate => H+ + Phosphate + Diphosphate | cytosol | 3.6.1.25 | WP_072930695.1 or WP_072933152.1 | -
Phosphoenolpyruvate carboxylase | CO2 + H2O + Phosphoenolpyruvate => H+ + Oxaloacetate + Phosphate | cytosol | 4.1.1.31 | WP_072932561.1 | -
Phosphoenolpyruvate carboxykinase | ATP + Oxaloacetate => ADP + CO2 + Phosphoenolpyruvate | cytosol | 4.1.1.49 | WP_072932820.1 | -